# Protein translocation > chloroplast > inner envelope Sec2 post-import insertion system > component SecY2

Organism: Setaria italica
Source: MapMan bin assignment (PLAZA 5.0)

Genes assigned to this bin (1):
- Seita.3G251700

Identifier: 23.1.4.2
Parent bin: Protein translocation > chloroplast > inner envelope Sec2 post-import insertion system
